A KEGG organism pathway
Organism: Maritalea myrionectae (Prokaryotes > Bacteria > Alphaproteobacteria > Maritalea)
Projected from a reference pathway through KEGG orthologs, so not all of it need apply to this organism.

Reactions:
- L-Selenocysteine => L-Alanine + Hydrogen selenide. L-Selenocysteine + Reduced acceptor <=> Hydrogen selenide + L-Alanine + Acceptor (R03599, EC 4.4.1.16). Catalysed by cysteine desulfurase / selenocysteine lyase: MXMO3_02006.
- Selenate => Adenylyl selenate. ATP + Selenate <=> Diphosphate + Adenylyl selenate (R04929, EC 2.7.7.4). Catalysed by bifunctional enzyme CysN/CysC: MXMO3_02219; sulfate adenylyltransferase subunit 2: MXMO3_02220.
- L-Selenocysteine => L-Selenocystathionine. O-Phosphorylhomoserine + L-Selenocysteine <=> L-Selenocystathionine + Orthophosphate (R04944, EC 2.5.1.48). Catalysed by cystathionine gamma-synthase: MXMO3_01189.
- L-Selenocystathionine => Selenohomocysteine. L-Selenocystathionine + H2O <=> Selenohomocysteine + Ammonia + Pyruvate (R04941, EC 4.4.1.13). Catalysed by cysteine-S-conjugate beta-lyase: MXMO3_02229.
- Selenohomocysteine => L-Selenomethionine. Selenohomocysteine + 5-Methyltetrahydropteroyltri-L-glutamate <=> L-Selenomethionine + Tetrahydropteroyltri-L-glutamate (R09365, EC 2.1.1.13). Catalysed by 5-methyltetrahydrofolate--homocysteine methyltransferase: MXMO3_02128, MXMO3_00041, MXMO3_02132.
- L-Selenomethionine => Methaneselenol. L-Selenomethionine + H2O <=> Methaneselenol + Ammonia + 2-Oxobutanoate (R04770, EC 4.4.1.11). Catalysed by methionine-gamma-lyase: MXMO3_01384.
- L-Selenomethionine => Selenomethionyl-tRNA(Met). ATP + L-Selenomethionine + tRNA(Met) <=> AMP + Diphosphate + Selenomethionyl-tRNA(Met) (R04773, EC 6.1.1.10). Catalysed by methionyl-tRNA synthetase: MXMO3_02123.
- L-Selenocysteine => L-Selenocystathionine. O-Succinyl-L-homoserine + L-Selenocysteine <=> L-Selenocystathionine + Succinate (R04946, EC 2.5.1.48). Catalysed by cystathionine gamma-synthase: MXMO3_01189.
- Selenite => Hydrogen selenide. Hydrogen selenide + 3 NADP+ + 3 H2O <=> Selenite + 3 NADPH + 5 H+ (R03596, EC 1.8.1.9). Catalysed by thioredoxin reductase (NADPH): MXMO3_01316, MXMO3_01510.
- Methylselenic acid => Methaneselenol. 2 NADPH + 2 H+ + Methylselenic acid <=> 2 NADP+ + 2 H2O + Methaneselenol (R09372, EC 1.8.1.9). Catalysed by thioredoxin reductase (NADPH): MXMO3_01316, MXMO3_01510.

The pathway described above: Selenocompound metabolism - Maritalea myrionectae
KEGG pathway mmyr00450
Class: Metabolism > Metabolism of other amino acids
